Gut microbiome atlas model msp_0460: Cyanoamino acid metabolism
Organism: unclassified Bacteroides (metagenomic species pangenome msp_0460)
5 reactions.
The model file names no subsystems; reactions are grouped by the subsystem or pathway that their identifiers have in BiGG, VMH, KEGG or MetaCyc, so a group may be only a fragment of its pathway.

1. gamma-Amino-gamma-cyanobutanoate aminohydrolase, EC 3.5.5.1
   NH3 + L-Glutamate -> 2 H2O + H+ + 4-Amino-4-cyanobutanoic acid  (cytosol)

2. amygdalin beta-glucosidase, EC 3.2.1.117
   H2O + (R)-Amygdalin -> D-Glucose + (R)-Prunasin  (cytosol)

3. (R)-Prunasin beta-D-glucohydrolase, EC 3.2.1.118
   H2O + (R)-Prunasin -> D-Glucose + Mandelonitrile  (cytosol)

4. alpha-Aminopropiononitrile aminohydrolase, EC 3.5.5.1
   NH3 + Alanine -> 2 H2O + H+ + alpha-Aminopropiononitrile  (cytosol)

5. nitrilase, EC 3.5.5.1
   NH3 + L-Alanine -> 2 H2O + H+ + alpha-Aminopropiononitrile  (cytosol)